# Cell wall organisation > cell wall hydroxycinnamic acids

Organism: Lotus japonicus
Source: MapMan bin assignment (PLAZA 5.0)

Cell wall organisation > cell wall hydroxycinnamic acids > hydroxycinnamaldehyde dehydrogenase (4):
- Lj2g0013785
- Lj2g0018538
- Lj4g0018178
- Lj4g0018479

Identifier: 21.5
Parent bin: Cell wall organisation
Child terms with annotated genes: Cell wall organisation > cell wall hydroxycinnamic acids > hydroxycinnamaldehyde dehydrogenase (4)
